One subsystem of Path2Models BMID000000141080, a genome-scale metabolic model of Picrophilus torridus (strain ATCC 700027 / DSM 9790 / JCM 10055 / NBRC 100828): 25 reactions and 22 genes.
The model assigns no subsystems; reactions are grouped by the KEGG pathway of their KEGG reaction, so a group may be only a fragment of its pathway. Arrows are two-way because the pipeline did not curate directions.

1. oxalosuccinate carboxy-lyase (2-oxoglutarate-forming), EC 1.1.1.41, 1.1.1.42, 4.1.1.-
   H(+) + oxalatosuccinate(3-) <-> CO(2) + 2-oxoglutarate  (intracellular)
   Genes: PTO0168 or PTO0426
   KEGG R00268

2. 2-oxoglutarate:ferredoxin oxidoreductase (decarboxylating), EC 1.2.7.3
   2 H(+) + CO(2) + 2 reduced ferredoxin + succinyl-CoA(5-) <-> CoA + 2 oxidized ferredoxin + 2-oxoglutarate  (intracellular)
   Genes: PTO0999 or PTO1000 or PTO1360 or PTO1361 or PTO0546 or PTO0887
   KEGG R01197

3. Isocitrate:NAD+ oxidoreductase (decarboxylating), EC 1.1.1.286, 1.1.1.41
   NAD(+) + isocitrate(3-) <-> NADH(2-) + CO(2) + 2-oxoglutarate  (intracellular)
   Genes: PTO0168 or PTO0426
   KEGG R00709

4. R00621, EC 1.2.4.2
   2 H(+) + 2-oxoglutarate + Thiamine diphosphate <-> CO(2) + 3-Carboxy-1-hydroxypropyl-ThPP  (intracellular)
   Genes: PTO0546 or PTO0887 or PTO0999 or PTO1000 or PTO1360 or PTO1361
   KEGG R00621

5. R03316, EC 1.2.4.2
   [Dihydrolipoyllysine-residue succinyltransferase] S-succinyldihydrolipoyllysine + Thiamine diphosphate <-> 3-Carboxy-1-hydroxypropyl-ThPP + Enzyme N6-(lipoyl)lysine  (intracellular)
   Genes: PTO0546 or PTO0887 or PTO0999 or PTO1000 or PTO1360 or PTO1361
   KEGG R03316

6. R03270, EC 1.2.4.1
   H(+) + [Dihydrolipoyllysine-residue acetyltransferase] S-acetyldihydrolipoyllysine + Thiamine diphosphate <-> 2-Hydroxyethyl-ThPP + Enzyme N6-(lipoyl)lysine  (intracellular)
   Genes: PTO0548 or PTO0549 or PTO0546 or PTO0547 or PTO0887
   KEGG R03270

7. pyruvate:thiamin diphosphate acetaldehydetransferase (decarboxylating), EC 1.2.4.1, 2.2.1.6, 4.1.1.1
   H(+) + H(+) + pyruvate + Thiamine diphosphate <-> CO(2) + 2-Hydroxyethyl-ThPP  (intracellular)
   Genes: PTO0548 or PTO0549 or PTO1075 or PTO0546 or PTO0547 or PTO0887
   KEGG R00014

8. pyruvate:ferredoxin 2-oxidoreductase (CoA-acetylating), EC 1.2.7.-, 1.2.7.1
   H(+) + CO(2) + reduced ferredoxin + acetyl-CoA(4-) <-> CoA + oxidized ferredoxin + pyruvate  (intracellular)
   Genes: PTO0546 or PTO0547 or PTO0548 or PTO0549 or PTO0887
   KEGG R01196

9. ATP:oxaloacetate carboxy-lyase (transphosphorylating;phosphoenolpyruvate-forming), EC 4.1.1.49
   CO(2) + ADP + phosphoenolpyruvate <-> ATP + oxaloacetate  (intracellular)
   Genes: PTO0964
   KEGG R00341

10. acetyl-CoA:oxaloacetate C-acetyltransferase (thioester-hydrolysing), EC 2.3.3.1, 2.3.3.3, 4.1.3.7
   H2O + acetyl-CoA(4-) + oxaloacetate <-> H(+) + CoA + citrate  (intracellular)
   Genes: PTO0889
   KEGG R00351

11. citrate hydro-lyase (cis-aconitate-forming), EC 4.2.1.3, 4.2.1.4
   H2O + cis-aconitate(3-) <-> citrate  (intracellular)
   Genes: PTO0935
   KEGG R01325

12. acetyl-CoA:oxaloacetate C-acetyltransferase [(pro-S)-carboxymethyl-forming, ADP-phosphorylating], EC 2.3.3.8, 4.1.3.6
   CoA + citrate + ATP <-> acetyl-CoA(4-) + oxaloacetate + ADP + phosphate  (intracellular)
   Genes: PTO0889
   KEGG R00352

13. acetyl-CoA:enzyme N6-(dihydrolipoyl)lysine S-acetyltransferase, EC 2.3.1.12
   dihydrolipoylprotein + acetyl-CoA(4-) <-> CoA + [Dihydrolipoyllysine-residue acetyltransferase] S-acetyldihydrolipoyllysine  (intracellular)
   Genes: PTO0547 or PTO0546 or PTO0548 or PTO0549 or PTO0887
   KEGG R02569

14. (S)-malate:NAD+ oxidoreductase, EC 1.1.1.299, 1.1.1.37, 1.1.1.38
   H(+) + NADH(2-) + oxaloacetate <-> NAD(+) + (S)-malate  (intracellular)
   Genes: PTO0994
   KEGG R00342

15. (S)-malate hydro-lyase (fumarate-forming), EC 4.2.1.2
   H2O + fumarate(2-) <-> (S)-malate  (intracellular)
   Genes: PTO0427
   KEGG R01082

16. enzyme N6-(dihydrolipoyl)lysine:NAD+ oxidoreductase, EC 1.8.1.4
   H(+) + NADH(2-) + Enzyme N6-(lipoyl)lysine <-> dihydrolipoylprotein + NAD(+)  (intracellular)
   Genes: PTO0546 or PTO0887 or PTO0999 or PTO1000 or PTO1360 or PTO1361 or PTO0547 or PTO0548 or PTO0549
   KEGG R07618

17. succinyl-CoA:enzyme N6-(dihydrolipoyl)lysine S-succinyltransferase, EC 2.3.1.61
   dihydrolipoylprotein + succinyl-CoA(5-) <-> CoA + [Dihydrolipoyllysine-residue succinyltransferase] S-succinyldihydrolipoyllysine  (intracellular)
   Genes: PTO0546 or PTO0887 or PTO0999 or PTO1000 or PTO1360 or PTO1361
   KEGG R02570

18. GTP:oxaloacetate carboxy-lyase (adding GTP;phosphoenolpyruvate-forming), EC 4.1.1.32
   H(+) + oxaloacetate + GTP <-> CO(2) + GDP(2-) + phosphoenolpyruvate  (intracellular)
   Genes: PTO0964
   KEGG R00431

19. ITP:oxaloacetate carboxy-lyase (adding ITP; phosphoenolpyruvate-forming), EC 4.1.1.32, 4.1.1.49
   H(+) + CO(2) + phosphoenolpyruvate + IDP <-> ITP(3-) + oxaloacetate  (intracellular)
   Genes: PTO0964
   KEGG R00726

20. Succinate:CoA ligase (IDP-forming), EC 6.2.1.4
   H(+) + phosphate + IDP + succinyl-CoA(5-) <-> CoA + succinate(2-) + ITP(3-)  (intracellular)
   Genes: PTO1002 or PTO1003
   KEGG R00727

21. Succinate:CoA ligase (ADP-forming), EC 6.2.1.4, 6.2.1.5
   ADP + phosphate + succinyl-CoA(5-) <-> CoA + succinate(2-) + ATP  (intracellular)
   Genes: PTO1002 or PTO1003
   KEGG R00405

22. Succinate:CoA ligase (GDP-forming), EC 6.2.1.4
   H(+) + CoA + succinate(2-) + GTP <-> GDP(2-) + phosphate + succinyl-CoA(5-)  (intracellular)
   Genes: PTO1002 or PTO1003
   KEGG R00432

23. Succinate:ubiquinone oxidoreductase, EC 1.3.5.1
   succinate(2-) + Ubiquinone <-> Ubiquinol + fumarate(2-)  (intracellular)
   Genes: PTO0995 or PTO0996 or PTO0997
   KEGG R02164

24. Isocitrate:NADP+ oxidoreductase, EC 1.1.1.42
   H(+) + oxalatosuccinate(3-) + NADPH <-> NADP(+) + isocitrate(3-)  (intracellular)
   Genes: PTO0168 or PTO0426
   KEGG R01899

25. isocitrate hydro-lyase (cis-aconitate-forming), EC 4.2.1.3
   H2O + cis-aconitate(3-) <-> isocitrate(3-)  (intracellular)
   Genes: PTO0935
   KEGG R01900

Genes: PTO0548, PTO0549, PTO1075, PTO0546, PTO0547, PTO0887, PTO0999, PTO1000, PTO1360, PTO1361, PTO1002, PTO1003, PTO0168, PTO0426, PTO0427, PTO0935, PTO0889, PTO0994, PTO0964, PTO0995, PTO0996, PTO0997

Subsystem: Citrate cycle (TCA cycle)